Organism: Rhodopseudomonas faecalis. Proteins placed by automatic annotation (unreviewed entries).

Sub-pathway: 2-amino-4-hydroxy-6-hydroxymethyl-7,8-dihydropteridine diphosphate from 7,8-dihydroneopterin triphosphate
Step 3 of 4: dihydroneopterin aldolase (EC 4.1.2.25). Genes: BJ122_102126 (A0A318TM09)
  7,8-dihydroneopterin = 6-hydroxymethyl-7,8-dihydropterin + glycolaldehyde [RHEA:10540]

Sub-pathway: 7,8-dihydrofolate from 2-amino-4-hydroxy-6-hydroxymethyl-7,8-dihydropteridine diphosphate and 4-aminobenzoate
Step 1 of 2: dihydropteroate synthase (EC 2.5.1.15). Genes: BJ122_102127 (A0A318TJ49)
  (7,8-dihydropterin-6-yl)methyl diphosphate + 4-aminobenzoate = 7,8-dihydropteroate + diphosphate [RHEA:19949]
Step 2 of 2: tetrahydrofolate synthase (EC 6.3.2.17); dihydrofolate synthase (EC 6.3.2.12). Genes: BJ122_11222 (A0A318TCS3)
  (6S)-5,6,7,8-tetrahydrofolyl-(gamma-L-Glu)(n) + L-glutamate + ATP = (6S)-5,6,7,8-tetrahydrofolyl-(gamma-L-Glu)(n+1) + ADP + phosphate + H(+) [RHEA:10580]
  7,8-dihydropteroate + L-glutamate + ATP = 7,8-dihydrofolate + ADP + phosphate + H(+) [RHEA:23584]
  (6R)-5,10-methylenetetrahydrofolyl-(gamma-L-Glu)(n) + L-glutamate + ATP = (6R)-5,10-methylenetetrahydrofolyl-(gamma-L-Glu)(n+1) + ADP + phosphate + H(+) [RHEA:51912]
  10-formyltetrahydrofolyl-(gamma-L-Glu)(n) + L-glutamate + ATP = 10-formyltetrahydrofolyl-(gamma-L-Glu)(n+1) + ADP + phosphate + H(+) [RHEA:51904]

Sub-pathway: 5,6,7,8-tetrahydrofolate from 7,8-dihydrofolate
Step 1 of 1: dihydrofolate reductase (EC 1.5.1.3). Genes: BJ122_12311 (A0A318THM7)
  (6S)-5,6,7,8-tetrahydrofolate + NADP(+) = 7,8-dihydrofolate + NADPH + H(+) [RHEA:15009]

Not placed at a step:
Other members. Genes: BJ122_102125 (A0A318TZ41)

Pathway: tetrahydrofolate biosynthesis (cofactor biosynthesis) in Rhodopseudomonas faecalis.
